Selenocompound metabolism - Hippea maritima
KEGG pathway hmr00450
Organism: Hippea maritima (Prokaryotes > Bacteria > Campylobacterota > Hippea)
Derived from the reference map by orthology, which does not show that the pathway is active here.
Class: Metabolism > Metabolism of other amino acids

## Reactions
  Selenate => Adenylyl selenate. ATP + Selenate <=> Diphosphate + Adenylyl selenate (R04929, EC 2.7.7.4). Catalysed by sulfate adenylyltransferase subunit 2: Hipma_1717.
  Selenohomocysteine => L-Selenomethionine. Selenohomocysteine + 5-Methyltetrahydropteroyltri-L-glutamate <=> L-Selenomethionine + Tetrahydropteroyltri-L-glutamate (R09365, EC 2.1.1.13). Catalysed by 5-methyltetrahydrofolate--homocysteine methyltransferase: Hipma_0948.
  L-Selenomethionine => Selenomethionyl-tRNA(Met). ATP + L-Selenomethionine + tRNA(Met) <=> AMP + Diphosphate + Selenomethionyl-tRNA(Met) (R04773, EC 6.1.1.10). Catalysed by methionyl-tRNA synthetase: Hipma_0043.
  Selenite => Hydrogen selenide. Hydrogen selenide + 3 NADP+ + 3 H2O <=> Selenite + 3 NADPH + 5 H+ (R03596, EC 1.8.1.9). Catalysed by thioredoxin reductase (NADPH): Hipma_1037.
  Methylselenic acid => Methaneselenol. 2 NADPH + 2 H+ + Methylselenic acid <=> 2 NADP+ + 2 H2O + Methaneselenol (R09372, EC 1.8.1.9). Catalysed by thioredoxin reductase (NADPH): Hipma_1037.
